MapMan bin: External stimuli response > pathogen > pattern-triggered immunity (PTI) network > nematode elicitor response > receptor protein kinase (NILR)
Species: Carpinus fangiana
Database: MapMan bin assignment (PLAZA 5.0)
Identifier: 26.9.1.3.1
Parent bin: External stimuli response > pathogen > pattern-triggered immunity (PTI) network > nematode elicitor response

Genes assigned to this bin (1):
- Cfa019284
